Cell cycle organisation > mitosis and meiosis > meiotic recombination > meiotic crossover > class II interference-insensitive crossover pathway > MUS81-dependent pathway > MUS81-EME1 Holliday junction cleavage heterodimer > component MUS81
Vanilla planifolia, MapMan bin assignment (PLAZA 5.0)

Identifier: 13.3.5.5.2.1.1.1
Parent bin: Cell cycle organisation > mitosis and meiosis > meiotic recombination > meiotic crossover > class II interference-insensitive crossover pathway > MUS81-dependent pathway > MUS81-EME1 Holliday junction cleavage heterodimer

Genes assigned to this bin (2):
- HPP92_001459
- HPP92_001442
